Organism: Ovis aries

Ligands in cell-cell communication lists:
- VSIR: listed by ConnectomeDB2025; inferred from the human pair; PMID 31645726

Receptor: ENSOARG00020028658